Tetrahydrofolate interconversion in Flavobacterium johnsoniae

Class: One-carbon metabolism. Proteins placed by automatic annotation (unreviewed entries).

Member: glycine hydroxymethyltransferase (EC 2.1.2.1). Genes: glyA (BKM63_15205, A0A1J7BR38)
  (6R)-5,10-methylene-5,6,7,8-tetrahydrofolate + glycine + H2O = (6S)-5,6,7,8-tetrahydrofolate + L-serine [RHEA:15481]
Member: methylenetetrahydrofolate reductase (NADH) (EC 1.5.1.54); methylenetetrahydrofolate reductase [NAD(P)H] (EC 1.5.1.20). Genes: BKM63_08545 (A0A1J7BW61)
  (6S)-5-methyl-5,6,7,8-tetrahydrofolate + NAD(+) = (6R)-5,10-methylene-5,6,7,8-tetrahydrofolate + NADH + H(+) [RHEA:19821]
Member: methylenetetrahydrofolate dehydrogenase (NADP(+)) (EC 1.5.1.5); methenyltetrahydrofolate cyclohydrolase (EC 3.5.4.9). Genes: folD (BKM63_02590, A0A1J7BWU5)
  (6R)-5,10-methylene-5,6,7,8-tetrahydrofolate + NADP(+) = (6R)-5,10-methenyltetrahydrofolate + NADPH [RHEA:22812]
  (6R)-5,10-methenyltetrahydrofolate + H2O = (6R)-10-formyltetrahydrofolate + H(+) [RHEA:23700]
